Glycine, serine and threonine metabolism - Draconibacterium halophilum
KEGG pathway drc00260
Organism: Draconibacterium halophilum (Prokaryotes > Bacteria > Bacteroidota > Draconibacterium)
Genes are placed on KEGG's reference pathway by orthology. The organism may not use every step.
Only part of this genome's gene assignments is listed here.
Class: Metabolism > Amino acid metabolism

[Glycine cleavage system (module M00621, complete in this genome)]
1) Glycine + Lipoylprotein <=> [Protein]-S8-aminomethyldihydrolipoyllysine + CO2 (R03425, EC 1.4.4.2). Catalysed by glycine cleavage system P protein (glycine dehydrogenase): gcvP (G0Q07_05875).
2) [Protein]-S8-aminomethyldihydrolipoyllysine + Tetrahydrofolate <=> Dihydrolipoylprotein + 5,10-Methylenetetrahydrofolate + Ammonia (R04125, EC 2.1.2.10). Catalysed by glycine cleavage system T protein (aminomethyltransferase): gcvT (G0Q07_05675).
3) Dihydrolipoylprotein => Lipoylprotein. Dihydrolipoylprotein + NAD+ <=> Lipoylprotein + NADH + H+ (R03815, EC 1.8.1.4). Catalysed by dihydrolipoyl dehydrogenase: lpdA (G0Q07_06045), lpdA (G0Q07_07830), lpdA (G0Q07_15875).
4) From the substrate of step 2: Glycine + Tetrahydrofolate => Ammonia + 5,10-Methylenetetrahydrofolate. Glycine + Tetrahydrofolate + NAD+ <=> 5,10-Methylenetetrahydrofolate + Ammonia + CO2 + NADH + H+ (R01221, EC 1.4.1.27). Catalysed by glycine cleavage system P protein (glycine dehydrogenase): gcvP; dihydrolipoyl dehydrogenase: lpdA; glycine cleavage system T protein (aminomethyltransferase): gcvT.

[Further reactions]
* L-Aspartate => 4-Phospho-L-aspartate. ATP + L-Aspartate <=> ADP + 4-Phospho-L-aspartate (R00480, EC 2.7.2.4). Catalysed by aspartate kinase: G0Q07_04535.
* O-Phospho-L-homoserine => L-Threonine. O-Phospho-L-homoserine + H2O <=> L-Threonine + Orthophosphate (R01466, EC 4.2.3.1). Catalysed by threonine synthase: thrC (G0Q07_15250).
* L-Serine => Pyruvate. L-Serine <=> Pyruvate + Ammonia (R00220, EC 4.3.1.19). Catalysed by threonine dehydratase: ilvA (G0Q07_14020).
* 3-Phosphonooxypyruvate <=> O-Phospho-L-serine. O-Phospho-L-serine + 2-Oxoglutarate <=> 3-Phosphonooxypyruvate + L-Glutamate (R04173, EC 2.6.1.52). Catalysed by phosphoserine aminotransferase: serC (G0Q07_05680).
* L-Threonine => 2-Oxobutanoate. L-Threonine <=> 2-Oxobutanoate + Ammonia (R00996, EC 4.3.1.19). Catalysed by threonine dehydratase: ilvA.
* L-Threonine => L-2-Amino-3-oxobutanoic acid. L-Threonine + NAD+ <=> L-2-Amino-3-oxobutanoic acid + NADH + H+ (R01465, EC 1.1.1.103). Catalysed by threonine 3-dehydrogenase: tdh (G0Q07_01800).
* L-Serine => L-Tryptophan. L-Serine + Indoleglycerol phosphate <=> L-Tryptophan + D-Glyceraldehyde 3-phosphate + H2O (R02722, EC 4.2.1.20). Catalysed by tryptophan synthase alpha chain: G0Q07_17365; tryptophan synthase beta chain: trpB (G0Q07_16285).
* D-Glycerate => 2-Phospho-D-glycerate. D-Glycerate + ATP <=> 2-Phospho-D-glycerate + ADP (R08572, EC 2.7.1.165). Catalysed by glycerate 2-kinase: G0Q07_12175.
* 2-Phospho-D-glycerate <=> 3-Phospho-D-glycerate (R01518, EC 5.4.2.11). Catalysed by 2,3-bisphosphoglycerate-dependent phosphoglycerate mutase: G0Q07_07485.

[Modules complete in this genome]
* Glycine cleavage system (M00621)
